Gut microbiome atlas model msp_0433: Terpenoid backbone biosynthesis
Organism: unclassified Lachnospiraceae (metagenomic species pangenome msp_0433)
16 reactions.
The model file names no subsystems; reactions are grouped by the subsystem or pathway that their identifiers have in BiGG, VMH, KEGG or MetaCyc, so a group may be only a fragment of its pathway.

1. (R)-Mevalonate:NAD+ oxidoreductase (CoA-acetylating), EC 1.1.1.88
   2 NAD + CoA + Mevalonic acid ⇌ 2 NADH + 2 H+ + HMG-CoA  (cytosol)

2. ATP:(R)-5-phosphomevalonate phosphotransferase, EC 2.7.4.2
   ATP + 5-phosphomevalonate ⇌ ADP + 5-diphosphomevalonate  (cytosol)

3. ATP:(R)-5-diphosphomevalonate carboxy-lyase (dehydrating), EC 4.1.1.33
   ATP + 5-diphosphomevalonate → ADP + Phosphate + CO2 + Isopentenyldiphosphate  (cytosol)

4. Isopentenyl-diphosphate delta3-delta2-isomerase, EC 5.3.3.2
   Isopentenyldiphosphate ⇌ DMAPP  (cytosol)

5. Dimethylallyl-diphosphate:isopentenyl-diphosphate, EC 2.5.1.1, 2.5.1.10, 2.5.1.29
   Isopentenyldiphosphate + DMAPP → PPi + Geranyldiphosphate  (cytosol)

6. Geranyl-diphosphate:isopentenyl-diphosphate geranyltrans-transferase, EC 2.5.1.1, 2.5.1.10, 2.5.1.29
   Isopentenyldiphosphate + Geranyldiphosphate → PPi + Farnesyldiphosphate  (cytosol)

7. trans,trans-Farnesyl-diphosphate:isopentenyl-diphosphate, EC 2.5.1.29
   Isopentenyldiphosphate + Farnesyldiphosphate → PPi + Geranylgeranyl diphosphate  (cytosol)

8. Hexaprenyl-pyrophosphate-synthase, EC 2.5.1.83
   3 Isopentenyldiphosphate + Farnesyldiphosphate → 3 PPi + all-trans-Hexaprenyl diphosphate  (cytosol)

9. di-trans,poly-cis-Decaprenyl-diphosphate:isopentenyl-diphosphate, EC 2.5.1.31
   7 Isopentenyldiphosphate + trans,trans,cis-Geranylgeranyl diphosphate → 7 PPi + Bactoprenyl diphosphate  (cytosol)

10. CTP: 2-C-Methyl-D-erythritol 4-phosphate cytidylyltransferase, EC 2.7.7.60
   CTP + 2-C-methyl-D-erythritol4-phosphate ⇌ PPi + 4--cytidine5-diphospho-2-C-methyl-D-erythritol  (cytosol)

11. ATP: 4-(Cytidine 5'-diphospho)-2-C-methyl-D-erythritol, EC 2.7.1.148
   ATP + 4--cytidine5-diphospho-2-C-methyl-D-erythritol ⇌ ADP + 2-phospho-4--cytidine5-diphospho-2-C-methyl-D-erythritol  (cytosol)

12. 2-Phospho-4-(cytidine 5'-diphospho)-2-C-methyl-D-erythritol, EC 4.6.1.12
   CMP + 2-C-methyl-D-erythritol2-4-cyclodiphosphate → 2-phospho-4--cytidine5-diphospho-2-C-methyl-D-erythritol  (cytosol)

13. 1-Deoxy-D-xylulose-5-phosphate isomeroreductase, EC 1.1.1.267
   NADP + 2-C-methyl-D-erythritol4-phosphate ⇌ NADPH + H+ + 1-deoxy-D-xylulose5-phosphate  (cytosol)

14. (E)-4-hydroxy-3-methylbut-2-en-1-yl-diphosphate:oxidized ferredoxinoxidoreductase (hydrating), EC 1.17.7.1
   2-C-methyl-D-erythritol2-4-cyclodiphosphate + 2 Reducedferredoxin ⇌ H2O + 1-Hydroxy-2-methyl-2-butenyl 4-diphosphate + 2 Oxidizedferredoxin  (cytosol)

15. isopentenyl-diphosphate:NAD(P)+ oxidoreductase, EC 1.17.1.2
   NADPH + H+ + 1-Hydroxy-2-methyl-2-butenyl 4-diphosphate → H2O + NADP + Isopentenyldiphosphate  (cytosol)

16. 1-hydroxy-2-methyl-2-(E)-butenyl 4-diphosphate reductase (dmpp), EC 1.17.1.2
   NADH + H+ + 1-Hydroxy-2-methyl-2-butenyl 4-diphosphate → H2O + NAD + DMAPP  (cytosol)